FAD biosynthesis in Pseudomonas oryzae

Class: Cofactor biosynthesis. Proteins placed by automatic annotation (unreviewed entries).

Sub-pathway: FAD from FMN
Step 1 of 1: FAD synthase (EC 2.7.7.2); riboflavin kinase (EC 2.7.1.26). Genes: SAMN05216221_2723 (A0A1H1VD64)
  FMN + ATP + H(+) = FAD + diphosphate [RHEA:17237]
  riboflavin + ATP = FMN + ADP + H(+) [RHEA:14357]
